A KEGG organism pathway
Organism: Semicossyphus pulcher (California sheephead) (Eukaryotes > Animals > Fishes > other Teleostei)
Projected from a reference pathway through KEGG orthologs, so not all of it need apply to this organism.

Interactions and regulation (reference wiring, genes placed by orthology)
- lamc3 group (lamc3, lamb4, lama2, lama1, lama5, lama4, lamb1b, lamb1a, lamb2l, lamb2, lamb3, lamc1, lamc2, 138611109 [LAMA3_5]) activates the complex of itgb1a/138611219 [ITGB1] + itga3b/138604031 [ITGA3].
- vcam1b activates the complex of 138588776 [ITGA9] + itgb1a/138611219 [ITGB1].
- fn1a/fn1b activates the complex of itgb1a/138611219 [ITGB1] + itga5/138605484 [ITGA5].
- fn1a/fn1b activates the complex of itgav + itgb1a/138611219 [ITGB1].
- col1a1b group (col1a1b, col1a1a, col1a2, col2a1b, col4a1, col4a2, col4a3, col4a4, col4a5, col4a6, col6a4a, col6a1, col9a1b, col9a3, col9a1a, col9a2, 138589302 [COL2A], 138611233 [COL4A], 138611234 [COL4A], 138584264 [COL6A], 138592009 [COL6A], 138592084 [COL6A], 138592553 [COL6A], 138611111 [COL6A], 138609257 [COL9A]) activates the complex of itgb1a/138611219 [ITGB1] + itga1.
- lamc3 group activates the complex of itgb1a/138611219 [ITGB1] + itga1.
- col1a1b group activates the complex of itga2.2 + itgb1a/138611219 [ITGB1].
- lamc3 group activates the complex of itga2.2 + itgb1a/138611219 [ITGB1].
- chad activates the complex of itga2.2 + itgb1a/138611219 [ITGB1].
- 138612804 [RELN] activates the complex of itgb1a/138611219 [ITGB1] + itga3b/138604031 [ITGA3].
- thbs2a group (thbs2a, thbs4b, comp, thbs4a, thbs1b, 138593145 [THBS2S], 138606732 [THBS2S], 138606733 [THBS2S], 138590893 [THBS1]) activates the complex of itgb1a/138611219 [ITGB1] + itga3b/138604031 [ITGA3].
- lamc3 group activates the complex of itgb1a/138611219 [ITGB1] + itga6a/138611261 [ITGA6].
- tnr activates the complex of 138588776 [ITGA9] + itgb1a/138611219 [ITGB1].
- vcam1b activates the complex of itgb1a/138611219 [ITGB1] + itga4.
- 138594332 [C3] group (138594332 [C3], 138594415 [C3], 138594431 [C3], 138595419 [C3]) activates the complex of itgam.3 + itgb2.
- fgb/fgg/138600879 [FGA] activates the complex of itgam.3 + itgb2.
- fn1a/fn1b activates the complex of itga8 + itgb1a/138611219 [ITGB1].
- vtna/vtnb activates the complex of itga8 + itgb1a/138611219 [ITGB1].
- tnr activates the complex of itga8 + itgb1a/138611219 [ITGB1].
- fbn1 activates the complex of itgb1a/138611219 [ITGB1] + itga5/138605484 [ITGA5].
- thbs2a group activates the complex of itgb1a/138611219 [ITGB1] + itga5/138605484 [ITGA5].
- vtna/vtnb activates the complex of itgav + itgb1a/138611219 [ITGB1].
- vtna/vtnb activates the complex of itgav + 138593509 [ITGB3]/138604098 [ITGB3].
- fn1a/fn1b activates the complex of itgav + 138593509 [ITGB3]/138604098 [ITGB3].
- vwf activates the complex of itgav + 138593509 [ITGB3]/138604098 [ITGB3].
- col1a1b group activates the complex of itga10 + itgb1a/138611219 [ITGB1].
- col1a1b group activates the complex of itga11a/itga11b + itgb1a/138611219 [ITGB1].
- lamc3 group activates the complex of itgb1a/138611219 [ITGB1] + 138605410 [ITGA7].
- lamc3 group activates the complex of itga6a/138611261 [ITGA6] + itgb4.
- fn1a/fn1b activates itga4.
- fn1a/fn1b activates the complex of itgb1a/138611219 [ITGB1] + itga4.
- thbs2a group activates the complex of itgb1a/138611219 [ITGB1] + itga4.
- vcam1b activates itga4.
- 138594332 [C3] group activates itgb2.
- fgb/fgg/138600879 [FGA] activates itgb2.
- vcam1b activates itgb2.
- fgb/fgg/138600879 [FGA] activates itgb2.
- The complex of npnta/138600675 [NPNT] + frem2b group (frem2b, frem2a, frem1a, frem1b) + fras1 activates the complex of itga8 + itgb1a/138611219 [ITGB1].
- fn1a/fn1b activates 138593509 [ITGB3]/138604098 [ITGB3].
- vwf activates 138593509 [ITGB3]/138604098 [ITGB3].
- thbs2a group activates 138593509 [ITGB3]/138604098 [ITGB3].
- fgb/fgg/138600879 [FGA] activates 138593509 [ITGB3]/138604098 [ITGB3].
- thbs2a group activates the complex of itgav + 138593509 [ITGB3]/138604098 [ITGB3].
- vtna/vtnb activates the complex of itgav + itgb5.
- fgb/fgg/138600879 [FGA] activates the complex of itgav + 138593509 [ITGB3]/138604098 [ITGB3].
- tgfb1a activates the complex of itgav + itgb5.
- fn1a/fn1b activates itgb2.
- vtna/vtnb activates 138593509 [ITGB3]/138604098 [ITGB3].
- fn1a/fn1b activates the complex of itgb6 + itgav.
- tnr activates the complex of itgb6 + itgav.
- fn1a/fn1b activates the complex of itgb8 + itgav.
- tgfb1a activates the complex of itgb6 + itgav.
- tgfb1a activates the complex of itgb8 + itgav.
- chad group (lamc3, chad, col1a1b, col1a1a, col1a2, col2a1b, col4a1, col4a2, col4a3, col4a4, col4a5, col4a6, col6a4a, col6a1, col9a1b, col9a3, col9a1a, col9a2, thbs2a, thbs4b, comp, thbs4a, frem2b, frem2a, frem1a, frem1b, fbn1, fgb, fgg, lamb4, fn1a, fn1b, npnta, lama2, lama1, tnr, lama5, lama4, lamb1b, lamb1a, lamb2l, lamb2, lamb3, lamc1, lamc2, tgfb1a, thbs1b, vcam1b, vtna, vtnb, vwf, fras1, cdh1, 138589302 [COL2A], 138611233 [COL4A], 138611234 [COL4A], 138584264 [COL6A], 138592009 [COL6A], 138592084 [COL6A], 138592553 [COL6A], 138611111 [COL6A], 138609257 [COL9A], 138593145 [THBS2S], 138606732 [THBS2S], 138606733 [THBS2S], 138600879 [FGA], 138600675 [NPNT], 138611109 [LAMA3_5], 138612804 [RELN], 138590893 [THBS1], 138594332 [C3], 138594415 [C3], 138594431 [C3], 138595419 [C3], 138612775 [CDH1]) activates the complex of itgb1a group (itgb1a, itgb2, itgb4, itgb5, itgb6, itgb8, 138611219 [ITGB1], 138593509 [ITGB3], 138604098 [ITGB3]) + itga11a group (itga11a, itga11b, itga6a, itga1, itga2.2, itga3b, itga4, itga5, itgam.3, itgav, itga10, itga8, 138611261 [ITGA6], 138604031 [ITGA3], 138605484 [ITGA5], 138605410 [ITGA7], 138588776 [ITGA9], 138604853 [ITGAL]).
- The complex of itgb1a group + itga11a group activates flna/flnba, tln2a/tln1/tln2b, 138588697 [VCL]/138593579 [VCL], actn1/actn4, fermt2/fermt1/fermt3b, the complex of parvb/parvg/parvaa + lims1/138592226 [LIMS1_2] + ilk/138596966 [ILK], ptk2aa/138583691 [PTK2] and src/138605336 [SRC].
- 138588697 [VCL]/138593579 [VCL] activates actb1/actb2/138609765 [ACTB_G1].
- tln2a/tln1/tln2b activates actb1/actb2/138609765 [ACTB_G1].
- flna/flnba activates actb1/actb2/138609765 [ACTB_G1].
- The complex of parvb/parvg/parvaa + lims1/138592226 [LIMS1_2] + ilk/138596966 [ILK] activates actb1/actb2/138609765 [ACTB_G1] and arhgef6.
- arhgef6 activates rac1b group (rac1b, rac2, rac3b, 138593112 [RAC1]) and cdc42l group (cdc42l, 138589701 [CDC42], 138606272 [CDC42], 138609504 [CDC42]).
- cdc42l group indirectly activates actb1/actb2/138609765 [ACTB_G1].
- rac1b group indirectly activates actb1/actb2/138609765 [ACTB_G1].
- actn1/actn4 activates actb1/actb2/138609765 [ACTB_G1].
- src/138605336 [SRC] activates pik3r1 group (pik3r1, pik3r3b, pik3r2, pik3cd, 138607241 [PIK3R1_2_3], 138609862 [PIK3R1_2_3], 138611450 [PIK3R1_2_3], 138600565 [PIK3CA_B_D]).
- pik3r1 group indirectly activates akt3a group (akt3a, akt1, akt3b, akt2, 138595551 [AKT]).
- akt3a group activates mtor by phosphorylation.
- ptk2aa/138583691 [PTK2] activates pik3r1 group.
- ilk/138596966 [ILK] inhibits gsk3ba by phosphorylation.
- ilk/138596966 [ILK] activates akt3a group by phosphorylation.
- gsk3ba inhibits ctnnb1/138608347 [CTNNB1] by phosphorylation.
- ctnnb1/138608347 [CTNNB1] indirectly activates ccnd1 group (ccnd1, ccndx, ccnd2a, ccnd3, 138612938 [CCND1], 138599684 [CCND2]).
- egf group (egf, vegfd, vegfc, hgfb, igf3, igf1, pdgfab, pdgfba, pgfb, pgfa, pdgfd, pdgfc, vegfaa, vegfba, vegfab, 138603763 [VEGFC_D], 138599475 [HGF], 138594958 [PDGFA]) activates egfra group (egfra, erbb2, flt1, kdrl, flt4, igf1rb, igf1ra, kdr, met, pdgfra, pdgfrb, 138596179 [EGFR], 138601754 [PDGFRB]).

Genes
- pik3cd (138589528): phosphatidylinositol 4,5-bisphosphate 3-kinase catalytic subunit delta isoform [K00922; EC 2.7.1.153]
- 138600565: phosphatidylinositol 4,5-bisphosphate 3-kinase catalytic subunit alpha isoform [K00922; EC 2.7.1.153]
- ctnnb1 (138583625): catenin beta 1 [K02105]
- 138608347: catenin beta 1 [K02105]
- pik3r1 (138601791): phosphoinositide-3-kinase regulatory subunit alpha/beta/delta [K02649]
- 138607241: phosphoinositide-3-kinase regulatory subunit alpha/beta/delta [K02649]
- pik3r3b (138607254): phosphoinositide-3-kinase regulatory subunit alpha/beta/delta [K02649]
- 138609862: phosphoinositide-3-kinase regulatory subunit alpha/beta/delta [K02649]
- pik3r2 (138611320): phosphoinositide-3-kinase regulatory subunit alpha/beta/delta [K02649]
- 138611450: phosphoinositide-3-kinase regulatory subunit alpha/beta/delta [K02649]
- gsk3ba (138592134): glycogen synthase kinase 3 beta [K03083; EC 2.7.11.26]
- vwf (138612470): (RefSeq) von Willebrand factor [K03900]
- 138600879: fibrinogen alpha chain-like [K03903]
- fgb (138600880): (RefSeq) fibrinogen beta chain [K03904]
- fgg (138594577): (RefSeq) fibrinogen gamma chain [K03905]
- 138594332: complement C3-like [K03990]
- 138594415: complement C3-like [K03990]
- 138594431: complement C3-like [K03990]
- 138595419: complement C3-like [K03990]
- egf (138598472): epidermal growth factor [K04357]
- 138594958: platelet-derived growth factor subunit A [K04359]
- pdgfab (138602710): platelet-derived growth factor subunit A [K04359]
- 138596179: melanoma receptor tyrosine-protein kinase-like isoform X1 [K04361; EC 2.7.10.1]
- egfra (138611091): (RefSeq) epidermal growth factor receptor isoform X1 [K04361; EC 2.7.10.1]
- pdgfra (138607231): platelet-derived growth factor receptor alpha [K04363; EC 2.7.10.1]
- 138593112: ras-related C3 botulinum toxin substrate 1 [K04392]
- rac1b (138603096): (RefSeq) ras-related C3 botulinum toxin substrate 1b [K04392]
- cdc42l (138583595): (RefSeq) cell division cycle 42, like [K04393]
- 138589701: cell division control protein 42 homolog isoform X1 [K04393]
- 138606272: cell division control protein 42 homolog isoform X1 [K04393]
- 138609504: cell division control protein 42 homolog [K04393]
- flna (138589580): (RefSeq) filamin-A isoform X1 [K04437]
- akt3a (138588139): RAC serine/threonine-protein kinase [K04456; EC 2.7.11.1]
- akt1 (138590886): RAC serine/threonine-protein kinase [K04456; EC 2.7.11.1]
- akt3b (138595325): RAC serine/threonine-protein kinase [K04456; EC 2.7.11.1]
- 138595551: RAC serine/threonine-protein kinase [K04456; EC 2.7.11.1]
- akt2 (138596768): RAC serine/threonine-protein kinase [K04456; EC 2.7.11.1]
- ccnd1 (138591809): G1/S-specific cyclin-D1 [K04503]
- 138612938: G1/S-specific cyclin-D1 [K04503]
- thbs2a (138588244): (RefSeq) thrombospondin-2 [K04659]
- 138593145: thrombospondin-2-like [K04659]
- thbs4b (138601762): (RefSeq) thrombospondin-4-B [K04659]
- 138606732: thrombospondin-3a-like [K04659]
- 138606733: thrombospondin-3a-like [K04659]
- comp (138607996): (RefSeq) cartilage oligomeric matrix protein [K04659]
- thbs4a (138610994): (RefSeq) thrombospondin-4a isoform X1 [K04659]
- erbb2 (138593039): (RefSeq) receptor tyrosine-protein kinase erbB-2 [K05083; EC 2.7.10.1]
- igf1rb (138593569): insulin-like growth factor 1 receptor [K05087; EC 2.7.10.1]
- igf1ra (138612488): insulin-like growth factor 1 receptor [K05087; EC 2.7.10.1]
- pdgfrb (138598648): platelet-derived growth factor receptor beta [K05089; EC 2.7.10.1]
- 138601754: platelet-derived growth factor receptor beta [K05089; EC 2.7.10.1]
- flt1 (138595797): FMS-like tyrosine kinase 1 [K05096; EC 2.7.10.1]
- kdrl (138598153): FMS-like tyrosine kinase 1 [K05096; EC 2.7.10.1]
- flt4 (138598056): FMS-like tyrosine kinase 4 [K05097; EC 2.7.10.1]
- kdr (138606974): kinase insert domain protein receptor [K05098; EC 2.7.10.1]
- met (138612657): proto-oncogene tyrosine-protein kinase Met [K05099; EC 2.7.10.1]
- vegfaa (138583968): vascular endothelial growth factor A [K05448]
- vegfba (138598638): vascular endothelial growth factor A [K05448]
- vegfab (138612894): vascular endothelial growth factor A [K05448]
- vegfd (138592333): vascular endothelial growth factor C/D [K05449]
- 138603763: vascular endothelial growth factor C/D [K05449]
- vegfc (138604983): vascular endothelial growth factor C/D [K05449]
- pdgfd (138597077): platelet derived growth factor C/D [K05450]
- pdgfc (138598344): platelet derived growth factor C/D [K05450]
- igf3 (138590386): insulin-like growth factor 1 [K05459]
- igf1 (138599191): insulin-like growth factor 1 [K05459]
- 138599475: hepatocyte growth factor [K05460]
- hgfb (138612758): hepatocyte growth factor [K05460]
- lamc1 (138611352): laminin, gamma 1 [K05635]
- lamb1b (138599305): laminin, beta 1 [K05636]
- lamb1a (138612427): laminin, beta 1 [K05636]
- lama2 (138585274): laminin, alpha 1/2 [K05637]
- lama1 (138595764): laminin, alpha 1/2 [K05637]
- cdh1 (138588314): cadherin 1, type 1, E-cadherin [K05689]
- 138612775: cadherin 1, type 1, E-cadherin [K05689]
- actb1 (138594238): (RefSeq) actin, cytoplasmic 1 [K05692]
- actb2 (138603993): (RefSeq) actin, cytoplasmic 2 [K05692]
- 138609765: actin, non-muscle 6.2 [K05692]
- actn1 (138591737): (RefSeq) alpha-actinin-1 isoform X1 [K05699]
- actn4 (138597126): (RefSeq) alpha-actinin-4 isoform X1 [K05699]
- 138588697: vinculin-like isoform X1 [K05700]
- 138593579: vinculin [K05700]
- src (138589258): tyrosine-protein kinase Src [K05704; EC 2.7.10.2]
- 138605336: tyrosine-protein kinase Src [K05704; EC 2.7.10.2]
- fn1a (138592010): (RefSeq) fibronectin 1a [K05717]
- fn1b (138594951): (RefSeq) fibronectin 1b isoform X1 [K05717]
- 138604853: integrin alpha-L [K05718]
- itgb1a (138595672): (RefSeq) integrin beta-1a isoform X1 [K05719]
- 138611219: integrin beta-1-like [K05719]
- 138583691: focal adhesion kinase 1 [K05725; EC 2.7.10.2]
- ptk2aa (138608559): focal adhesion kinase 1 [K05725; EC 2.7.10.2]
- arhgef6 (138598000): Rho guanine nucleotide exchange factor 6 [K05729]
- col1a1b (138593767): collagen type I alpha [K06236]
- col1a1a (138602735): collagen type I alpha [K06236]
- col1a2 (138609549): collagen type I alpha [K06236]
- col4a1 (138592111): (RefSeq) collagen alpha-1(IV) chain [K06237]
- col4a2 (138592157): (RefSeq) collagen alpha-2(IV) chain [K06237]
- col4a3 (138596769): (RefSeq) collagen alpha-5(IV) chain [K06237]
- col4a4 (138596900): (RefSeq) collagen alpha-4(IV) chain [K06237]
- col4a5 (138600416): (RefSeq) collagen alpha-5(IV) chain [K06237]
- col4a6 (138600561): (RefSeq) collagen alpha-6(IV) chain [K06237]
- 138611233: collagen alpha-1(IV) chain-like [K06237]
- 138611234: collagen alpha-4(IV) chain-like [K06237]
- col6a4a (138584118): (RefSeq) collagen alpha-6(VI) chain isoform X1 [K06238]
- 138584264: collagen alpha-6(VI) chain-like [K06238]
- 138592009: collagen alpha-3(VI) chain-like isoform X1 [K06238]
- 138592084: collagen alpha-2(VI) chain-like [K06238]
- 138592553: collagen alpha-3(VI) chain-like [K06238]
- 138611111: collagen alpha-2(VI) chain-like [K06238]
- col6a1 (138611192): (RefSeq) collagen alpha-1(VI) chain [K06238]
- lama5 (138589402): laminin, alpha 3/5 [K06240]
- 138611109: laminin, alpha 3/5 [K06240]
- lama4 (138585358): laminin, alpha 4 [K06241]
- lamb2l (138589349): laminin, beta 2 [K06243]
- lamb2 (138589421): laminin, beta 2 [K06243]
- lamb3 (138606594): laminin, beta 3 [K06244]
- lamb4 (138612504): laminin, beta 4 [K06245]
- lamc2 (138612098): laminin, gamma 2 [K06246]
- lamc3 (138602197): laminin, gamma 3 [K06247]
- chad (138593035): chondroadherin [K06248]
- 138612804: reelin [K06249; EC 3.4.21.-]
- vtna (138597308): (RefSeq) vitronectin a [K06251]
- vtnb (138604452): (RefSeq) vitronectin b [K06251]
- tnr (138611881): tenascin-R [K06252]
- tln2a (138604018): (RefSeq) talin-2a [K06271]
- tln1 (138609589): (RefSeq) talin-1 [K06271]
- tln2b (138612598): (RefSeq) talin-2 isoform X1 [K06271]
- 138596966: integrin-linked kinase [K06272; EC 2.7.11.1]
- ilk (138598540): integrin-linked kinase [K06272; EC 2.7.11.1]
- parvb (138612574): (RefSeq) beta-parvin isoform X1 [K06275]
- parvg (138612927): (RefSeq) gamma-parvin [K06275]
- parvaa (138613404): (RefSeq) parvin, alpha a [K06275]
- itgam.3 (138593346): integrin alpha-M [K06461]
- itgb2 (138608233): (RefSeq) integrin beta-2 isoform X1 [K06464]
- itga1 (138602225): (RefSeq) integrin alpha-1 [K06480]
- itga2.2 (138610090): (RefSeq) integrin alpha-2 [K06481]
- itga3b (138593341): (RefSeq) integrin alpha-3b isoform X1 [K06482]
- 138604031: integrin alpha-3-like isoform X1 [K06482]
- itga4 (138592227): (RefSeq) integrin alpha-4 [K06483]
- itga5 (138589516): (RefSeq) integrin alpha-5 [K06484]
- 138605484: integrin alpha-5-like [K06484]
- itga6a (138592643): (RefSeq) integrin alpha-6 isoform X1 [K06485]
- 138611261: integrin alpha-6-like [K06485]
- itgav (138592077): (RefSeq) integrin alpha-V [K06487]
- 138593509: LOW QUALITY PROTEIN: integrin beta-3-like [K06493]
- 138604098: integrin beta-3-like [K06493]
- itgb4 (138593151): (RefSeq) integrin beta-4 isoform X1 [K06525]
- vcam1b (138606745): vascular cell adhesion molecule 1 [K06527]
- 138605410: integrin alpha-7-like [K06583]
- itga8 (138583645): integrin alpha 8 [K06584]
- 138588776: integrin alpha 9 [K06585]
- itga10 (138584654): integrin alpha 10 [K06586]
- itga11a (138584963): integrin alpha 11 [K06587]
- itga11b (138612611): integrin alpha 11 [K06587]
- itgb5 (138592163): integrin beta 5 [K06588]
- itgb6 (138586518): (RefSeq) integrin beta-6 [K06589]
- itgb8 (138608935): (RefSeq) integrin beta-8 [K06591]
- npnta (138594804): nephronectin [K06824]
- 138600675: nephronectin [K06824]
- fbn1 (138593695): fibrillin 1 [K06825]
- mtor (138589466): serine/threonine-protein kinase mTOR [K07203; EC 2.7.11.1]
- rac2 (138594247): (RefSeq) ras-related C3 botulinum toxin substrate 2 [K07860]
- rac3b (138593950): (RefSeq) ras-related C3 botulinum toxin substrate 3b [K07861]
- col9a1b (138588710): collagen type IX alpha [K08131]
- col9a3 (138590417): collagen type IX alpha [K08131]
- col9a1a (138594500): collagen type IX alpha [K08131]
- 138609257: collagen type IX alpha [K08131]
- col9a2 (138609540): collagen type IX alpha [K08131]
- 138599684: G1/S-specific cyclin-D2 [K10151]
- ccndx (138604492): G1/S-specific cyclin-D2 [K10151]
- ccnd2a (138612573): G1/S-specific cyclin-D2 [K10151]
- ccnd3 (138606152): G1/S-specific cyclin-D3 [K10152]
- tgfb1a (138597035): transforming growth factor, beta 1a [K13375]
- 138590893: thrombospondin 1 [K16857]
- thbs1b (138612456): thrombospondin 1 [K16857]
- pgfb (138591224): placenta growth factor [K16859]
- pgfa (138611644): placenta growth factor [K16859]
- fermt1 (138613566): kindlin 1 [K17082]
- fermt2 (138591221): kindlin 2 [K17083]
- fermt3b (138597957): (RefSeq) fermitin family homolog 3b [K17084]
- pdgfba (138595040): platelet-derived growth factor subunit B [K17386]
- 138589302: collagen type II alpha [K19719]
- col2a1b (138605271): collagen type II alpha [K19719]
- lims1 (138586954): LIM and senescent cell antigen-like-containing domain protein 1/2 [K23354]
- 138592226: LIM and senescent cell antigen-like-containing domain protein 1/2 [K23354]
- fras1 (138610458): extracelluar matrix protein FRAS1 [K23379]
- frem2b (138597202): FRAS1-related extracelluar matrix protein 1/2 [K23380]
- frem2a (138600600): FRAS1-related extracelluar matrix protein 1/2 [K23380]
- frem1a (138601053): FRAS1-related extracelluar matrix protein 1/2 [K23380]
- frem1b (138607310): FRAS1-related extracelluar matrix protein 1/2 [K23380]
- flnba (138606396): filamin-B [K27392]

The pathway described above: Integrin signaling - Semicossyphus pulcher (California sheephead)
KEGG pathway spul04518
